# Predicted complex PDE4B-PDE4D
Organism: Homo sapiens
Complex Portal accession: CPX-21180

Components:
PDE4B (3',5'-cyclic-AMP phosphodiesterase 4B, UniProt Q07343)
PDE4D (3',5'-cyclic-AMP phosphodiesterase 4D, UniProt Q08499)

PDB structures: 6boj
hu.MAP: huMAP3_04060.1
Evidence: automatically integrated combinatorial computational evidence used in automatic assertion (ECO:0007653)